# Cytoskeleton organisation > microfilament network > actin polymerisation > fimbrin actin-crosslinking factor

Organism: Asparagus officinalis
Source: MapMan bin assignment (PLAZA 5.0)

Genes assigned to this bin (4):
evm.TU.AsparagusV1_04.2024.V1.1, evm.TU.AsparagusV1_05.2087.V1.1, evm.TU.AsparagusV1_05.3038.V1.1, evm.TU.AsparagusV1_09.495.V1.1

Identifier: 20.2.2.4
Parent bin: Cytoskeleton organisation > microfilament network > actin polymerisation
